cytokinin-O-glucosides biosynthesis

Organism: Zea mays CML277
Source: MaizeGDB_E2P2_CML277 E2P2 pathway table (computationally predicted pathway/genome database)

Identifier: PWY-2902
Pathway class: Cytokinin Biosynthesis; Metabolic Clusters
Linked pathways: dihydrozeatin-9-N-glucoside -> cytokinins 9-N-glucoside biosynthesis; trans-zeatin -> trans-zeatin biosynthesis; cis-zeatin -> cis-zeatin biosynthesis
Evidence in the reference record: experimental
References: PMID 15342621

Summary (from the reference record of this pathway):
Glucosylation of cytokinins is a well recognized modification that is thought to play an important role in hormonal homeostasis. Several types of cytokinins conjugation exist which render cytokinins inactive: O-xylosylation, O-glucosylation, and N-glucosylation. Zeatin-O-glucoside occurs in all plants examined and is thought to be important in transport, storage, and protection against zeatin oxidases [PMID 4214594]. These suggested role are supported by the findings that O-glucosylation is reversible (these conjugates can be converted back into active cytokinins by β-glucosidases [PMID 8235622]), and the O-glucosides are resistant to cleavage of the N6-side chain by cytokinin oxidases [PMID 12721786]. To date a number of genes encoding UDP-O-glucosyltransferases have been characterized in several plants. The genetic manipulation leading to controlled expression of those enzymes should allow a more precise assessment of the function of O-glucosylated cytokinins in regulating growth and development [PMID 9874810].

Reactions in order:
1. UDP-α-D-glucose + dihydrozeatin-9-N-glucoside => H+ + dihydrozeatin-9-N-glucoside-O-glucoside + UDP (EC 2.4.1; RXN-4737)
   no enzyme is linked to this step in the database
2. UDP-α-D-glucose + cis-zeatin => cis-zeatin-O-glucoside + H+ + UDP (EC 2.4.1.215; RXN-4735)
   enzyme: cis-zeatin O-beta-D-glucosyltransferase, encoded by Zm00024ab047980, Zm00024ab075250, Zm00024ab075300, Zm00024ab079240, Zm00024ab087040, Zm00024ab088380, Zm00024ab112450, Zm00024ab114910, Zm00024ab124320, Zm00024ab124340, Zm00024ab124350, Zm00024ab173330, Zm00024ab173430, Zm00024ab242410, Zm00024ab244740, Zm00024ab244750, Zm00024ab244760, Zm00024ab244780, Zm00024ab244790, Zm00024ab244820, Zm00024ab244830, Zm00024ab244860, Zm00024ab244890, Zm00024ab244920, Zm00024ab244930, Zm00024ab284800, Zm00024ab288310, Zm00024ab299500, Zm00024ab375210, Zm00024ab381340, Zm00024ab437080, Zm00024ab443250
3. UDP-α-D-glucose + dihydrozeatin => H+ + dihydrozeatin-O-glucoside + UDP (EC 2.4.1; RXN-4726)
   no enzyme is linked to this step in the database
4. UDP-α-D-glucose + trans-zeatin => H+ + trans-zeatin-O-glucoside + UDP (EC 2.4.1.203; RXN-4723)
   enzyme: trans-zeatin O-beta-D-glucosyltransferase, encoded by Zm00024ab047980, Zm00024ab114910, Zm00024ab124320, Zm00024ab124340, Zm00024ab124350, Zm00024ab173330, Zm00024ab173430, Zm00024ab242410, Zm00024ab244740, Zm00024ab244750, Zm00024ab244760, Zm00024ab244780, Zm00024ab244790, Zm00024ab244820, Zm00024ab244830, Zm00024ab244860, Zm00024ab244890, Zm00024ab244920, Zm00024ab244930, Zm00024ab284800, Zm00024ab288310, Zm00024ab381340, Zm00024ab437080, Zm00024ab443250

Genes (32): Zm00024ab047980, Zm00024ab075250, Zm00024ab075300, Zm00024ab079240, Zm00024ab087040, Zm00024ab088380, Zm00024ab112450, Zm00024ab114910, Zm00024ab124320, Zm00024ab124340, Zm00024ab124350, Zm00024ab173330, Zm00024ab173430, Zm00024ab242410, Zm00024ab244740, Zm00024ab244750, Zm00024ab244760, Zm00024ab244780, Zm00024ab244790, Zm00024ab244820, Zm00024ab244830, Zm00024ab244860, Zm00024ab244890, Zm00024ab244920, Zm00024ab244930, Zm00024ab284800, Zm00024ab288310, Zm00024ab299500, Zm00024ab375210, Zm00024ab381340, Zm00024ab437080, Zm00024ab443250
